# Pag.B06G001046.1.v3.1
Organism: Populus alba x Populus glandulosa

Receptors in cell-cell communication lists:
1. Pag.B06G000524.1.v3.1: listed by PlantPhoneDB; from orthologs
2. Pag.B06G000524.2.v3.1: listed by PlantPhoneDB; from orthologs
3. Pag.B07G000717.1.v3.1: listed by PlantPhoneDB; from orthologs